Lipopolysaccharide biosynthesis in Moritella marina ATCC 15381

Class: Bacterial outer membrane biogenesis. Proteins placed by automatic annotation (unreviewed entries).

Member: 3-deoxy-8-phosphooctulonate synthase (EC 2.5.1.55). Genes: kdsA (FR932_20665, A0A5J6WRJ9)
  D-arabinose 5-phosphate + phosphoenolpyruvate + H2O = 3-deoxy-alpha-D-manno-2-octulosonate-8-phosphate + phosphate [RHEA:14053]
Member: Kdo2-lipid IVA acyltransferase (EC 2.3.1.241). Genes: lpxL (FR932_10410, A0A5J6WJ68), lpxL (FR932_11955, A0A5J6WN98), lpxL (FR932_19730, A0A5J6WNY5)
  an alpha-Kdo-(2->4)-alpha-Kdo-(2->6)-lipid IVA + a fatty acyl-[ACP] = an alpha-Kdo-(2->4)-alpha-Kdo-(2->6)-(acyl)-lipid IVA + holo-[ACP] [RHEA:69396]
Member: acyl-Kdo2-lipid IVA acyltransferase (EC 2.3.1.243). Genes: lpxM (FR932_07395, A0A5J6WJJ4)
  an alpha-Kdo-(2->4)-alpha-Kdo-(2->6)-(acyl)-lipid IVA + a fatty acyl-[ACP] = an alpha-Kdo-(2->4)-alpha-Kdo-(2->6)-lipid A + holo-[ACP] [RHEA:69400]
